A KEGG organism pathway
Organism: Epinephelus lanceolatus (giant grouper) (Eukaryotes > Animals > Fishes > other Teleostei)
Derived from the reference map by orthology, which does not show that the pathway is active here.

Interactions and regulation (reference wiring, genes placed by orthology)
  Key: -> activation, -| inhibition, => induced expression, =| repressed expression, --- binding, -+- dissociation, ..> indirect effect, -/- lost interaction, ... state change.
  tnfrsf1a/si:ch211-112c15.8 -> fadd
  fadd -> casp10/casp8/117271616 [CASP8]
  casp10/casp8/117271616 [CASP8] -> casp7/117269417 [CASP7]
  bida/bcl2l11 -| bcl2b group (bcl2b, bcl2l1, 117264318 [BCL2], 117256519 [BCL2L1])
  bcl2b group -| baxa group (baxa, 117256719 [BAX], 117260756 [BAX], 117267804 [BAX])
  diabloa/117259362 [DIABLO] -| birc2 group (birc2, xiap, birc5a, birc5b)
  birc2 group -| casp9; casp7/117269417 [CASP7]; casp3a/casp3b
  casp9 -> casp7/117269417 [CASP7]; casp3a/casp3b
  117266700 [HTRA2] -| birc2 group
  septin4b/septin4a -| birc2 group
  117248211 [CYC] -> apaf1
  apaf1 -> casp9
  mapk8b group (mapk8b, mapk8a, mapk9, mapk10) -> apaf1 (indirect effect)
  birc7 -| casp7/117269417 [CASP7]
  ngfrb group (ngfrb, nradd, ngfra, 117266111 [NGFR]) -> fadd

Genes
  apaf1 (117249347): apoptotic protease-activating factor [K02084]
  117256719: apoptosis regulator BAX [K02159]
  117260756: apoptosis regulator BAX-like [K02159]
  117267804: apoptosis regulator BAX-like [K02159]
  baxa (117268476): BCL2 associated X, apoptosis regulator a [K02159]
  bcl2b (117262998): apoptosis regulator Bcl-2 [K02161]
  117264318: apoptosis regulator Bcl-2-like [K02161]
  casp3a (117254954): caspase 3 [K02187; EC 3.4.22.56]
  casp3b (117261186): caspase 3 [K02187; EC 3.4.22.56]
  fadd (117258051): FAS-associated death domain protein [K02373]
  boka (117254140): Bcl-2-related ovarian killer protein [K02561]
  bokb (117263079): Bcl-2-related ovarian killer protein [K02561]
  ngfrb (117247461): nerve growth factor receptor b [K02583]
  nradd (117265433): tumor necrosis factor receptor superfamily member 16-like [K02583]
  117266111: death domain-containing membrane protein NRADD-like [K02583]
  ngfra (117267942): tumor necrosis factor receptor superfamily member 16 [K02583]
  si:ch211-112c15.8 (117258114): tumor necrosis factor receptor superfamily member 1A [K03158]
  tnfrsf1a (117265478): tumor necrosis factor receptor superfamily member 1A [K03158]
  casp7 (117247638): caspase 7 [K04397; EC 3.4.22.60]
  117269417: caspase 7 [K04397; EC 3.4.22.60]
  casp10 (117249157): caspase-8 [K04398; EC 3.4.22.61]
  casp8 (117271493): caspase-8 [K04398; EC 3.4.22.61]
  117271616: caspase-8-like [K04398; EC 3.4.22.61]
  casp9 (117258445): caspase-9 [K04399; EC 3.4.22.62]
  mapk8b (117246944): LOW QUALITY PROTEIN: mitogen-activated protein kinase 8 [K04440; EC 2.7.11.24]
  mapk8a (117248336): mitogen-activated protein kinase 8 isoform X1 [K04440; EC 2.7.11.24]
  mapk9 (117260760): mitogen-activated protein kinase 9 isoform X1 [K04440; EC 2.7.11.24]
  mapk10 (117269589): mitogen-activated protein kinase 10 isoform X1 [K04440; EC 2.7.11.24]
  117256519: bcl-2-like protein 1 [K04570]
  bcl2l1 (117258247): bcl-2-like protein 1 [K04570]
  xiap (117260567): E3 ubiquitin-protein ligase XIAP [K04725; EC 2.3.2.27]
  bida (117261599): BH3 interacting domain death agonist [K04726]
  becn1 (117260294): beclin [K08334]
  117266700: HtrA serine peptidase 2 [K08669; EC 3.4.21.108]
  birc5a (117247561): baculoviral IAP repeat-containing protein 5 [K08731]
  birc5b (117258637): baculoviral IAP repeat-containing protein 5 [K08731]
  117248211: cytochrome c [K08738]
  117259362: diablo [K10522]
  diabloa (117259464): diablo [K10522]
  birc6 (117248613): baculoviral IAP repeat-containing protein 6 (apollon) [K10586; EC 2.3.2.23]
  birc2 (117266679): baculoviral IAP repeat-containing protein 2/3 [K16060]
  birc7 (117258401): baculoviral IAP repeat-containing protein 7/8 [K16061]
  bcl2l11 (117248228): Bcl-2-like protein 11 [K16341]
  septin4b (117259728): septin 4b isoform X2 [K16943]
  septin4a (117271465): septin-5 isoform X1 [K16943]

This pathway is Apoptosis - multiple species - Epinephelus lanceolatus (giant grouper).
KEGG pathway ely04215
Class: Cellular Processes > Cell growth and death

Apoptosis is an evolutionarily conserved process used by multicellular organisms to developmentally regulate cell number or to eliminate cells that are potentially detrimental to the organism. The major players are caspases, caspase inhibitors, members of the Bcl-2 family of pro- and anti-apoptotic proteins and adaptors of the Ced-4/APAF-1 type. Mammals, by comparison with Caenorhabditis and Drosophila, exhibit highly complex extrinsic and intrinsic pathways for apoptosis induction. However, recent analyses of whole genome sequences from cnidarians (e.g. Hydra) suggest that the caspase and Bcl-2 families were already highly complex in cnidarians and that Caenorhabditis and Drosophila lost many of the genes involved in apoptosis.
